Lipoprotein biosynthesis (N-acyl transfer) in Deinococcus grandis

Class: Protein modification. Proteins placed by automatic annotation (unreviewed entries).

Member: apolipoprotein N-acyltransferase (EC 2.3.1.269). Genes: lnt (DEIGR_320033, A0A100HMU2), lnt (DEIGR_320087, A0A100HMW9), lnt (DEIGR_101672, A0A117DQU1)
  N-terminal S-1,2-diacyl-sn-glyceryl-L-cysteinyl-[lipoprotein] + a glycerophospholipid = N-acyl-S-1,2-diacyl-sn-glyceryl-L-cysteinyl-[lipoprotein] + a 2-acyl-sn-glycero-3-phospholipid + H(+) [RHEA:48228]
